Histidine metabolism in Rhodococcus corynebacterioides NBRC 14404
Subsystem of EMBL GEMs Rhodococcus corynebacterioides NBRC 14404, a genome-scale metabolic model of Rhodococcus corynebacterioides NBRC 14404. It holds 10 reactions and 12 genes.
The model file names no subsystems; reactions are grouped by the subsystem or pathway that their identifiers have in BiGG, VMH, KEGG or MetaCyc, so a group may be only a fragment of its pathway.

1. Phosphoribosylpyrophosphate synthetase (PRPPS), EC 2.7.6.1
   ATP + Alpha-D-Ribose 5-phosphate <=> AMP + H+ + 5-Phospho-alpha-D-ribose 1-diphosphate  (cytosol)
   Genes: RC2_RS03640

2. ATP phosphoribosyltransferase (ATPPRT), EC 2.4.2.17
   ATP + 5-Phospho-alpha-D-ribose 1-diphosphate => Diphosphate + 1-(5-Phosphoribosyl)-ATP  (cytosol)
   Genes: hisG

3. Phosphoribosyl-ATP pyrophosphatase (PRATPP), EC 3.6.1.31
   H2O + 1-(5-Phosphoribosyl)-ATP => H+ + Diphosphate + 1-(5-Phosphoribosyl)-AMP  (cytosol)
   Genes: WP_068151528.1

4. Phosphoribosyl-AMP cyclohydrolase (PRAMPC), EC 3.5.4.19
   H2O + 1-(5-Phosphoribosyl)-AMP => 1-(5-Phosphoribosyl)-5-[(5-phosphoribosylamino)methylideneamino]imidazole-4-carboxamide  (cytosol)
   Genes: hisI

5. 1-(5-phosphoribosyl)-5-[(5-phosphoribosylamino)methylideneamino)imidazole-4-carboxamide isomerase (PRMICI), EC 5.3.1.16
   1-(5-Phosphoribosyl)-5-[(5-phosphoribosylamino)methylideneamino]imidazole-4-carboxamide <=> 5-[(5-phospho-1-deoxyribulos-1-ylamino)methylideneamino]-1-(5-phosphoribosyl)imidazole-4-carboxamide  (cytosol)
   Genes: priA

6. Imidazole-glycerol-3-phosphate synthase (IG3PS), EC 4.1.3.-
   L-Glutamine + 5-[(5-phospho-1-deoxyribulos-1-ylamino)methylideneamino]-1-(5-phosphoribosyl)imidazole-4-carboxamide => 5-Amino-1-(5-Phospho-D-ribosyl)imidazole-4-carboxamide + D-erythro-1-(Imidazol-4-yl)glycerol 3-phosphate + L-Glutamate + H+  (cytosol)
   Genes: hisF

7. Imidazoleglycerol-phosphate dehydratase (IGPDH), EC 4.2.1.19
   D-erythro-1-(Imidazol-4-yl)glycerol 3-phosphate => H2O + 3-(Imidazol-4-yl)-2-oxopropyl phosphate  (cytosol)
   Genes: hisB

8. Histidinol-phosphate transaminase (HSTPT), EC 2.6.1.9
   L-Glutamate + 3-(Imidazol-4-yl)-2-oxopropyl phosphate => 2-Oxoglutarate + L-Histidinol phosphate  (cytosol)
   Genes: RC2_RS14645 or hisC or WP_082895422.1

9. Histidinol-phosphatase (HISTP), EC 3.1.3.15
   H2O + L-Histidinol phosphate => L-Histidinol + Phosphate  (cytosol)
   Genes: WP_082895398.1

10. Histidinol dehydrogenase (HISTD), EC 1.1.1.23
   H2O + L-Histidinol + 2 Nicotinamide adenine dinucleotide => 3 H+ + L-Histidine + 2 Nicotinamide adenine dinucleotide - reduced  (cytosol)
   Genes: hisD